Photosynthesis > photophosphorylation > photosystem II > photosynthetic acclimation > acclimation factor activities > acclimation factor (MPH2)
Avicennia marina, MapMan bin assignment (PLAZA 5.0)

Identifier: 1.1.1.5.5.1
Parent bin: Photosynthesis > photophosphorylation > photosystem II > photosynthetic acclimation > acclimation factor activities

Genes assigned to this bin (1):
- MSTRG.26415
